FMN biosynthesis in Trypanosoma rangeli SC58

Class: Cofactor biosynthesis. Proteins placed by automatic annotation (unreviewed entries).

Other members. Genes: TRSC58_04455 (A0A061J3G7)
